One subsystem of Gut microbiome atlas model msp_0561, a genome-scale metabolic model of unclassified Lachnospiraceae (metagenomic species pangenome msp_0561): 16 reactions.
The model file names no subsystems; reactions are grouped by the subsystem or pathway that their identifiers have in BiGG, VMH, KEGG or MetaCyc, so a group may be only a fragment of its pathway.

reaction | equation | compartment | EC | gene rule | PMID
(R)-Mevalonate:NAD+ oxidoreductase (CoA-acetylating) | 2 NAD + CoA + Mevalonic acid <=> 2 NADH + 2 H+ + HMG-CoA | cytosol | 1.1.1.88 | - | -
ATP:(R)-5-phosphomevalonate phosphotransferase | ATP + 5-phosphomevalonate <=> ADP + 5-diphosphomevalonate | cytosol | 2.7.4.2 | - | -
ATP:(R)-5-diphosphomevalonate carboxy-lyase (dehydrating) | ATP + 5-diphosphomevalonate => ADP + Phosphate + CO2 + Isopentenyldiphosphate | cytosol | 4.1.1.33 | - | -
Isopentenyl-diphosphate delta3-delta2-isomerase | Isopentenyldiphosphate <=> DMAPP | cytosol | 5.3.3.2 | - | -
Dimethylallyl-diphosphate:isopentenyl-diphosphate | Isopentenyldiphosphate + DMAPP => PPi + Geranyldiphosphate | cytosol | 2.5.1.1, 2.5.1.10, 2.5.1.29 | - | -
Geranyl-diphosphate:isopentenyl-diphosphate geranyltrans-transferase | Isopentenyldiphosphate + Geranyldiphosphate => PPi + Farnesyldiphosphate | cytosol | 2.5.1.1, 2.5.1.10, 2.5.1.29 | - | -
trans,trans-Farnesyl-diphosphate:isopentenyl-diphosphate | Isopentenyldiphosphate + Farnesyldiphosphate => PPi + Geranylgeranyl diphosphate | cytosol | 2.5.1.29 | - | -
Hexaprenyl-pyrophosphate-synthase | 3 Isopentenyldiphosphate + Farnesyldiphosphate => 3 PPi + all-trans-Hexaprenyl diphosphate | cytosol | 2.5.1.83 | - | -
di-trans,poly-cis-Decaprenyl-diphosphate:isopentenyl-diphosphate | 7 Isopentenyldiphosphate + trans,trans,cis-Geranylgeranyl diphosphate => 7 PPi + Bactoprenyl diphosphate | cytosol | 2.5.1.31 | - | -
CTP: 2-C-Methyl-D-erythritol 4-phosphate cytidylyltransferase | CTP + 2-C-methyl-D-erythritol4-phosphate <=> PPi + 4--cytidine5-diphospho-2-C-methyl-D-erythritol | cytosol | 2.7.7.60 | - | -
ATP: 4-(Cytidine 5'-diphospho)-2-C-methyl-D-erythritol | ATP + 4--cytidine5-diphospho-2-C-methyl-D-erythritol <=> ADP + 2-phospho-4--cytidine5-diphospho-2-C-methyl-D-erythritol | cytosol | 2.7.1.148 | - | -
2-Phospho-4-(cytidine 5'-diphospho)-2-C-methyl-D-erythritol | CMP + 2-C-methyl-D-erythritol2-4-cyclodiphosphate => 2-phospho-4--cytidine5-diphospho-2-C-methyl-D-erythritol | cytosol | 4.6.1.12 | - | -
1-Deoxy-D-xylulose-5-phosphate isomeroreductase | NADP + 2-C-methyl-D-erythritol4-phosphate <=> NADPH + H+ + 1-deoxy-D-xylulose5-phosphate | cytosol | 1.1.1.267 | - | -
(E)-4-hydroxy-3-methylbut-2-en-1-yl-diphosphate:oxidized ferredoxinoxidoreductase (hydrating) | 2-C-methyl-D-erythritol2-4-cyclodiphosphate + 2 Reducedferredoxin <=> H2O + 1-Hydroxy-2-methyl-2-butenyl 4-diphosphate + 2 Oxidizedferredoxin | cytosol | 1.17.7.1 | - | -
isopentenyl-diphosphate:NAD(P)+ oxidoreductase | NADPH + H+ + 1-Hydroxy-2-methyl-2-butenyl 4-diphosphate => H2O + NADP + Isopentenyldiphosphate | cytosol | 1.17.1.2 | - | -
1-hydroxy-2-methyl-2-(E)-butenyl 4-diphosphate reductase (dmpp) | NADH + H+ + 1-Hydroxy-2-methyl-2-butenyl 4-diphosphate => H2O + NAD + DMAPP | cytosol | 1.17.1.2 | - | -

Subsystem: Terpenoid backbone biosynthesis